Organism: Acetohalobium arabaticum DSM 5501. Proteins placed by automatic annotation (unreviewed entries).

Sub-pathway: L-cysteine from L-serine
Step 1 of 2: serine O-acetyltransferase (EC 2.3.1.30). Genes: Acear_0140 (D9QT03)
  L-serine + acetyl-CoA = O-acetyl-L-serine + CoA [RHEA:24560]
Step 2 of 2: cysteine synthase (EC 2.5.1.47). Genes: Acear_1962 (D9QSJ7)
  O-acetyl-L-serine + hydrogen sulfide = L-cysteine + acetate [RHEA:14829]

Pathway: L-cysteine biosynthesis (amino-acid biosynthesis) in Acetohalobium arabaticum DSM 5501.
